D-alanine biosynthesis in Spirosoma agri

Class: Amino-acid biosynthesis. Proteins placed by automatic annotation (unreviewed entries).

Sub-pathway: D-alanine from L-alanine
Step 1 of 1: alanine racemase (EC 5.1.1.1). Genes: GK091_08785 (A0A6M0IGN5)
  L-alanine = D-alanine [RHEA:20249]
